A KEGG organism pathway
Organism: Staphylococcus pettenkoferi (Prokaryotes > Bacteria > Bacilli > Staphylococcus)
Derived from the reference map by orthology, which does not show that the pathway is active here.

Genes:
  CEP67_11200: phosphopyruvate hydratase [K01689; EC 4.2.1.11]
  pnp (CEP67_01060): polyribonucleotide nucleotidyltransferase [K00962; EC 2.7.7.8]
  rnr (CEP67_11220): ribonuclease R [K12573; EC 3.1.13.1]
  CEP67_04390: ATP-dependent helicase [K05592; EC 5.6.2.7]
  CEP67_01945: ATP-dependent DNA helicase RecQ [K03654; EC 5.6.2.4]
  CEP67_04630: transcription termination factor Rho [K03628]
  rny (CEP67_01115): ribonuclease Y [K18682; EC 3.1.-.-]
  CEP67_01065: ribonuclease J [K12574; EC 3.1.-.-]
  pfkA (CEP67_02950): 6-phosphofructokinase [K00850; EC 2.7.1.11]
  CEP67_02370: molecular chaperone DnaK [K04043]
  groL (CEP67_04120): chaperonin GroEL [K04077; EC 5.6.1.7]
  hfq (CEP67_01205): RNA chaperone Hfq [K03666]

Name of this pathway: RNA degradation - Staphylococcus pettenkoferi
KEGG pathway spet03018
Class: Genetic Information Processing > Folding, sorting and degradation
